Organism: Solanum tuberosum
Source: MapMan bin assignment (PLAZA 5.0)

Component LHCa1 (2):
- LOC102586581 (chlorophyll a-b binding protein 6A, chloroplastic)
- LOC102587257 (chlorophyll a-b binding protein 6A, chloroplastic-like)

Component LHCa3 (2):
LOC102589781, LOC102601093

Component LHCa4 (2):
- LOC102583646 (chlorophyll a-b binding protein 4, chloroplastic-like)
- LOC102596966 (chlorophyll a-b binding protein 4, chloroplastic-like)

Component LHCa5 (1):
LOC102590384

Component LHCa6 (1):
- LOC102580711 (chlorophyll a-b binding protein, chloroplastic)

MapMan bin: Photosynthesis > photophosphorylation > photosystem I > LHC-I complex
Identifier: 1.1.4.1
Parent bin: Photosynthesis > photophosphorylation > photosystem I
Child terms with annotated genes: Photosynthesis > photophosphorylation > photosystem I > LHC-I complex > component LHCa1 (2); Photosynthesis > photophosphorylation > photosystem I > LHC-I complex > component LHCa3 (2); Photosynthesis > photophosphorylation > photosystem I > LHC-I complex > component LHCa4 (2); Photosynthesis > photophosphorylation > photosystem I > LHC-I complex > component LHCa5 (1); Photosynthesis > photophosphorylation > photosystem I > LHC-I complex > component LHCa6 (1)
